RNA processing > RNA modification > N6-threonylcarbamoylation > KEOPS/EKC threonylcarbamoyl-AMP synthase complex > component CGI121
Quercus lobata, MapMan bin assignment (PLAZA 5.0)

Identifier: 16.5.2.2.3
Parent bin: RNA processing > RNA modification > N6-threonylcarbamoylation > KEOPS/EKC threonylcarbamoyl-AMP synthase complex

Genes assigned to this bin (1):
- LOC115967663 (EKC/KEOPS complex subunit tprkb-like protein)
